Purine and Pyrimidine Biosynthesis in Mycoplasma putrefaciens KS1
Subsystem of EMBL GEMs Mycoplasma putrefaciens KS1, a genome-scale metabolic model of Mycoplasma putrefaciens KS1. It holds 9 reactions and 3 genes.
The model file names no subsystems; reactions are grouped by the subsystem or pathway that their identifiers have in BiGG, VMH, KEGG or MetaCyc, so a group may be only a fragment of its pathway.

- L-Aspartate + GTP + IMP => N6-(1,2-Dicarboxyethyl)-AMP + GDP + 2 H+ + Phosphate in the cytosol. Adenylosuccinate synthase (EC 6.3.4.4), encoded by WP_014034827.1.
- N6-(1,2-Dicarboxyethyl)-AMP <=> AMP + Fumarate in the cytosol. Adenylsuccinate lyase (EC 4.3.2.2), encoded by WP_014034828.1.
- (S)-2-[5-Amino-1-(5-phospho-D-ribosyl)imidazole-4-carboxamido]succinate <=> 5-Amino-1-(5-Phospho-D-ribosyl)imidazole-4-carboxamide + Fumarate in the cytosol. Adenylosuccinate lyase (EC 4.3.2.2), encoded by WP_014034828.1.
- 10-Formyltetrahydrofolate + 5-Amino-1-(5-Phospho-D-ribosyl)imidazole-4-carboxamide <=> 5-Formamido-1-(5-phospho-D-ribosyl)imidazole-4-carboxamide + 5,6,7,8-Tetrahydrofolate in the cytosol. Phosphoribosylaminoimidazolecarboxamide formyltransferase (EC 2.1.2.3), no gene assigned.
- H2O + IMP <=> 5-Formamido-1-(5-phospho-D-ribosyl)imidazole-4-carboxamide in the cytosol. IMP cyclohydrolase (EC 3.5.4.10), no gene assigned.
- ATP + Aminoimidazole-riboside => ADP + 5-amino-1-(5-phospho-D-ribosyl)imidazole + H+ in the cytosol. Aminoimidazole riboside kinase, no gene assigned.
- ATP + L-Glutamine + H2O + Xanthosine 5'-phosphate => AMP + L-Glutamate + GMP + 2 H+ + Diphosphate in the cytosol. GMP synthase (EC 6.3.5.2), no gene assigned.
- DATP + GMP <=> DADP + GDP in the cytosol. Guanylate kinase  GMPdATP (EC 2.7.4.8), encoded by WP_014034960.1.
- 5-amino-1-(5-phospho-D-ribosyl)imidazole-4-carboxylate + L-Aspartate + ATP => (S)-2-[5-Amino-1-(5-phospho-D-ribosyl)imidazole-4-carboxamido]succinate + ADP + H+ + Phosphate in the cytosol. Phosphoribosylaminoimidazolesuccinocarboxamide synthase (EC 6.3.2.6), no gene assigned.

Genes: WP_014034828.1, WP_014034827.1, WP_014034960.1